One subsystem of Gut microbiome atlas model msp_0518, a genome-scale metabolic model of unclassified Coriobacteriia (metagenomic species pangenome msp_0518): 10 reactions.
The model file names no subsystems; reactions are grouped by the subsystem or pathway that their identifiers have in BiGG, VMH, KEGG or MetaCyc, so a group may be only a fragment of its pathway.

1. 1-(5-Phospho-D-ribosyl)-ATP:pyrophosphate phosphoribosyl-transferase, EC 2.4.2.17
   ATP + PRPP => PPi + Phosphoribosyl-ATP  (cytosol)

2. Phosphoribosyl-ATP pyrophosphohydrolase, EC 3.6.1.31
   H2O + Phosphoribosyl-ATP => PPi + Phosphoribosyl-AMP  (cytosol)

3. 1-(5-phospho-D-ribosyl)-AMP 1,6-hydrolase, EC 3.5.4.19
   H2O + Phosphoribosyl-AMP <=> phosphoribosylformiminoaicar-phosphate  (cytosol)

4. N-(5'-Phospho-D-ribosylformimino)-5-amino-1-, EC 5.3.1.16
   phosphoribosylformiminoaicar-phosphate <=> phosphoribulosylformimino-AICAR-phosphate  (cytosol)

5. Imidazole-glycerol-3-phosphate synthase, EC 2.4.2.-, 4.1.3.-, 4.3.2.10
   L-Glutamine + phosphoribulosylformimino-AICAR-phosphate => L-Glutamate + H+ + D-erythro-imidazol-glycerol-phosphate + AICAR  (cytosol)

6. 5-Formiminotetrahydrofolate:L-glutamate N-formiminotransferase, EC 2.1.2.5
   L-Glutamate + 5-Formiminotetrahydrofolate <=> Tetrahydrofolate + N-Formimino-L-glutamate  (cytosol)

7. 5-Amino-2-oxopentanoate:2-oxoglutarate aminotransferase, EC 2.6.1.9
   2-Oxoglutarate + L-histidinol-phosphate <=> L-Glutamate + imidazole acetol-phosphate  (cytosol)

8. D-erythro-1-(Imidazol-4-yl)glycerol 3-phosphate hydro-lyase, EC 4.2.1.19
   D-erythro-imidazol-glycerol-phosphate => H2O + imidazole acetol-phosphate  (cytosol)

9. 4-imidazolone-5-propanoate amidohydrolase, EC 3.5.2.7
   H2O + 4-Imidazolone-5-propanoate => N-Formimino-L-glutamate  (cytosol)

10. L-Histidinol-phosphate phosphohydrolase, EC 3.1.3.15
   H2O + L-histidinol-phosphate => Phosphate + H+ + L-Histidinol  (cytosol)

Subsystem: Histidine metabolism